A KEGG organism pathway
Organism: Fulvivirga ligni (Prokaryotes > Bacteria > Bacteroidota > Fulvivirga)
Genes are placed on KEGG's reference pathway by orthology. The organism may not use every step.

[Reaction sequence 1 (genes listed for only part of it)]
1. L-Aspartate => Iminoaspartate. Reaction R00481 or R07410 or R07407. No gene is listed for this step.
2. Iminoaspartate => Quinolinate. Reaction R04292. No gene is listed for this step.
3. Quinolinate => Nicotinate D-ribonucleotide. Nicotinate D-ribonucleotide + Diphosphate + CO2 <=> Quinolinate + 5-Phospho-alpha-D-ribose 1-diphosphate (R03348, EC 2.4.2.19). Catalysed by nicotinate-nucleotide pyrophosphorylase (carboxylating): nadC (LVD16_05960).
4. Nicotinate D-ribonucleotide <=> Deamino-NAD+. ATP + Nicotinate D-ribonucleotide <=> Diphosphate + Deamino-NAD+ (R03005, EC 2.7.7.1, 2.7.7.18). Catalysed by nicotinate-nucleotide adenylyltransferase: LVD16_06760; bifunctional NMN adenylyltransferase/nudix hydrolase: LVD16_16340.
5. Deamino-NAD+ => NAD+. ATP + Deamino-NAD+ + L-Glutamine + H2O <=> AMP + Diphosphate + NAD+ + L-Glutamate (R00257, EC 6.3.5.1). Catalysed by NAD+ synthase (glutamine-hydrolysing): nadE (LVD16_09905).

[Further reactions]
  Succinate semialdehyde => Succinate. Succinate semialdehyde + NAD+ + H2O <=> Succinate + NADH + H+ (R00713, EC 1.2.1.16). Catalysed by succinate-semialdehyde dehydrogenase / glutarate-semialdehyde dehydrogenase: LVD16_12290, LVD16_19520.
  Succinate semialdehyde => Succinate. Succinate semialdehyde + NADP+ + H2O <=> Succinate + NADPH + H+ (R00714, EC 1.2.1.16, 1.2.1.79). Catalysed by succinate-semialdehyde dehydrogenase / glutarate-semialdehyde dehydrogenase: LVD16_12290, LVD16_19520.
  Nicotinate D-ribonucleotide <=> Nicotinate. Nicotinate D-ribonucleotide + Diphosphate + ADP + Orthophosphate <=> Nicotinate + 5-Phospho-alpha-D-ribose 1-diphosphate + ATP + H2O + H+ (R01724, EC 6.3.4.21). Catalysed by nicotinate phosphoribosyltransferase: LVD16_07725.
  Nicotinate D-ribonucleotide => Nicotinate D-ribonucleoside. Nicotinate D-ribonucleotide + H2O <=> Nicotinate D-ribonucleoside + Orthophosphate (R03346, EC 3.1.3.5). Catalysed by 5'-nucleotidase: LVD16_09320; 5'/3'-nucleotidase: surE (LVD16_10915).
  Nicotinate D-ribonucleoside <=> Nicotinate. Nicotinate D-ribonucleoside + Orthophosphate <=> Nicotinate + alpha-D-Ribose 1-phosphate + H+ (R02295, EC 2.4.2.1). Catalysed by purine-nucleoside phosphorylase: LVD16_02280.
  Nicotinamide => Nicotinate. Nicotinamide + H2O <=> Nicotinate + Ammonia (R01268, EC 3.5.1.19). Catalysed by nicotinamidase/pyrazinamidase: pncA (LVD16_07720).
  Nicotinamide D-ribonucleotide <=> NAD+. ATP + Nicotinamide D-ribonucleotide <=> Diphosphate + NAD+ (R00137, EC 2.7.7.1, 2.7.7.18). Catalysed by nicotinate-nucleotide adenylyltransferase: LVD16_06760; bifunctional NMN adenylyltransferase/nudix hydrolase: LVD16_16340.
  NAD+ => NADP+. ATP + NAD+ <=> ADP + NADP+ (R00104, EC 2.7.1.23). Catalysed by NAD+ kinase: LVD16_05900.
  NAD+ => Nicotinamide. NAD+ + Histone N6-acetyl-L-lysine + H2O <=> Nicotinamide + Histone-L-lysine + O-Acetyl-ADP-ribose + H+ (R10633, EC 2.3.1.286). Catalysed by NAD-dependent protein deacetylase/lipoamidase: LVD16_12050.
  NAD+ => Nicotinamide. NAD+ + Protein N6-acetyl-L-lysine + H2O <=> Nicotinamide + Protein lysine + O-Acetyl-ADP-ribose + H+ (R10634, EC 2.3.1.286). Catalysed by NAD-dependent protein deacetylase/lipoamidase: LVD16_12050.
  Nicotinamide D-ribonucleotide <=> Nicotinamide. Nicotinamide D-ribonucleotide + Diphosphate <=> Nicotinamide + 5-Phospho-alpha-D-ribose 1-diphosphate (R01271, EC 2.4.2.12). Catalysed by nicotinamide phosphoribosyltransferase: LVD16_16345.
  Nicotinamide D-ribonucleotide => Nicotinamide-beta-riboside. Nicotinamide D-ribonucleotide + H2O <=> Nicotinamide-beta-riboside + Orthophosphate (R02323, EC 3.1.3.5). Catalysed by 5'-nucleotidase: LVD16_09320; 5'/3'-nucleotidase: surE.
  Nicotinamide-beta-riboside <=> Nicotinamide. Nicotinamide-beta-riboside + Orthophosphate <=> Nicotinamide + alpha-D-Ribose 1-phosphate (R02294, EC 2.4.2.1). Catalysed by purine-nucleoside phosphorylase: LVD16_02280.

The pathway described above: Nicotinate and nicotinamide metabolism - Fulvivirga ligni
KEGG pathway flw00760
Class: Metabolism > Metabolism of cofactors and vitamins
